Organism: Oryza brachyantha
Source: MapMan bin assignment (PLAZA 5.0)

Genes assigned to this bin (1):
- OB01G54960

MapMan bin: Vesicle trafficking > post-Golgi trafficking > vesicle tethering > RAB5-RAB7-dependent pathway > MON1-CCZ1 RAB7 nucleotide exchange factor complex > component MON1/SAND
Identifier: 22.3.4.5.5.1
Parent bin: Vesicle trafficking > post-Golgi trafficking > vesicle tethering > RAB5-RAB7-dependent pathway > MON1-CCZ1 RAB7 nucleotide exchange factor complex
